Streptomycin biosynthesis - Pseudoalteromonas tetraodonis
KEGG pathway ptd00521
Organism: Pseudoalteromonas tetraodonis (Prokaryotes > Bacteria > other Gammaproteobacteria > Pseudoalteromonas)
Genes are placed on KEGG's reference pathway by orthology. The organism may not use every step.
Class: Metabolism > Biosynthesis of other secondary metabolites

Streptomycin is an aminocyclitol-aminoglycoside antibiotic produced by Streptomyces griseus. Streptomycin consists of aminocyclitol (streptidine), 6-deoxyhexose (streptose), and N-methyl-L-glucosamine moieties, which are formed by independent biosynthetic pathways. All of the moieties are derived from D-glucose. The streptidine moiety is synthesized via myo-inositol, which is then oxidized at C-1 and transaminated to give scyllo-inosamine. After phosphorylation, the compound is transamidinated by arginine. The same procedure is repeated at the C-3 position. The streptose moiety is made from D-glucose via a dTDP-glucose pathway. The exact biosynthetic route for the N-methyl-L-glucosamine moiety is unknown, though the biosynthetic gene cluster have been proposed.

## Reactions
D-Glucose 1-phosphate <=> D-Glucose 6-phosphate (R08639, EC 5.4.2.2). Catalysed by phosphoglucomutase: pgm (PTET_a1858).
1D-myo-Inositol 3-phosphate => myo-Inositol. 1D-myo-Inositol 3-phosphate + H2O <=> myo-Inositol + Orthophosphate (R01187, EC 3.1.3.25). Catalysed by myo-inositol-1(or 4)-monophosphatase: suhB (PTET_a3166).
D-Glucose => D-Glucose 6-phosphate. ATP + D-Glucose <=> ADP + D-Glucose 6-phosphate (R00299, EC 2.7.1.2). Catalysed by glucokinase: glk (PTET_a1613).
